Organism: Salegentibacter mishustinae. Proteins placed by automatic annotation (unreviewed entries).

Sub-pathway: CMP-3-deoxy-D-manno-octulosonate from 3-deoxy-D-manno-octulosonate and CTP
Step 1 of 1: 3-deoxy-manno-octulosonate cytidylyltransferase (EC 2.7.7.38). Genes: kdsB (APR42_13720, A0A0Q9ZLR3)
  3-deoxy-alpha-D-manno-oct-2-ulosonate + CTP = CMP-3-deoxy-beta-D-manno-octulosonate + diphosphate [RHEA:23448]

Pathway: CMP-3-deoxy-D-manno-octulosonate biosynthesis (nucleotide-sugar biosynthesis) in Salegentibacter mishustinae.
